Organism: Tenacibaculum todarodis. Proteins placed by automatic annotation (unreviewed entries).

Sub-pathway: pyridoxal 5'-phosphate from pyridoxine 5'-phosphate
Step 1 of 1: pyridoxal 5'-phosphate synthase (EC 1.4.3.5). Genes: pdxH (LPB136_06370, A0A1L3JIT1)
  pyridoxine 5'-phosphate + O2 = pyridoxal 5'-phosphate + H2O2 [RHEA:15149]
  pyridoxamine 5'-phosphate + O2 + H2O = pyridoxal 5'-phosphate + H2O2 + NH4(+) [RHEA:15817]

Pathway: pyridoxal 5'-phosphate salvage (cofactor metabolism) in Tenacibaculum todarodis.
